Cell wall organisation > cellulose > cellulose synthase complex (CSC) > microtubule-dependent CSC insertion > matrix polysaccharide-trafficking kinesin (FRA)
Oryza sativa ssp. indica, MapMan bin assignment (PLAZA 5.0)

Identifier: 21.1.1.4.4
Parent bin: Cell wall organisation > cellulose > cellulose synthase complex (CSC) > microtubule-dependent CSC insertion

Genes assigned to this bin (1):
- OsR498G0916689300.01
